Vitamin B2 metabolism in Enterococcus asini ATCC 700915
Subsystem of AGORA2 Enterococcus asini ATCC 700915, a genome-scale metabolic model of Enterococcus asini ATCC 700915, version 2.01. It holds 4 reactions and 4 genes.

1. Ferroxidase (FERO), EC 1.16.3.1
   4 Fe2+ + 4 H+ + O2 => 4 Fe3+ + 2 H2O  (cytosol)
   Genes: g.30358.CDS.562
   MetaNetX MNXR2250

2. GTP diphosphokinase (GTPDPK), EC 2.7.6.5
   ATP + GTP => AMP + Guanosine 3-diphosphate 5-triphosphate + H+  (cytosol)
   Genes: g.30358.CDS.1690 or g.30358.CDS.178
   MetaNetX MNXR69192

3. Riboflavin Kinase (RBFK), EC 2.7.1.26
   ATP + Riboflavin => ADP + FMN + H+  (cytosol)
   Genes: 1158606.4.2131_17_19.peg
   KEGG R00549; MetaNetX MNXR103429

4. FMN Adenylyltransferase (FMNAT), EC 2.7.7.2
   ATP + FMN + H+ => FAD + Diphosphate  (cytosol)
   Genes: 1158606.4.2131_17_19.peg
   Rhea 17240; KEGG R00161; MetaNetX MNXR95501